L-lysine biosynthesis via DAP pathway in Geofilum rubicundum JCM 15548

Class: Amino-acid biosynthesis. Proteins placed by automatic annotation (unreviewed entries).

Sub-pathway: (S)-tetrahydrodipicolinate from L-aspartate
Step 1 of 4: aspartate kinase (EC 2.7.2.4). Genes: JCM15548_13449 (A0A0E9LZW9), JCM15548_13304 (A0A0E9M0G1)
  L-aspartate + ATP = 4-phospho-L-aspartate + ADP [RHEA:23776]
Step 1 of 4: aspartate kinase (EC 2.7.2.4); homoserine dehydrogenase (EC 1.1.1.3). Genes: JCM15548_14092 (A0A0E9M280)
  L-aspartate + ATP = 4-phospho-L-aspartate + ADP [RHEA:23776]
  L-homoserine + NADP(+) = L-aspartate 4-semialdehyde + NADPH + H(+) [RHEA:15761]
Step 2 of 4: aspartate-semialdehyde dehydrogenase (EC 1.2.1.11). Genes: asd (JCM15548_12302, A0A0E9LWW5)
  L-aspartate 4-semialdehyde + phosphate + NADP(+) = 4-phospho-L-aspartate + NADPH + H(+) [RHEA:24284]
Step 3 of 4: 4-hydroxy-tetrahydrodipicolinate synthase (EC 4.3.3.7). Genes: dapA (JCM15548_11754, A0A0E9LWC6)
  L-aspartate 4-semialdehyde + pyruvate = (2S,4S)-4-hydroxy-2,3,4,5-tetrahydrodipicolinate + H2O + H(+) [RHEA:34171]

Sub-pathway: DL-2,6-diaminopimelate from (S)-tetrahydrodipicolinate
Step 1 of 1: diaminopimelate dehydrogenase (EC 1.4.1.16). Genes: JCM15548_13594 (A0A0E9M083)
  meso-2,6-diaminopimelate + NADP(+) + H2O = (S)-2-amino-6-oxoheptanedioate + NH4(+) + NADPH + H(+) [RHEA:13561]

Sub-pathway: DL-2,6-diaminopimelate from LL-2,6-diaminopimelate
Step 1 of 1: diaminopimelate epimerase (EC 5.1.1.7). Genes: JCM15548_12798 (A0A0E9LZ46)
  (2S,6S)-2,6-diaminopimelate = meso-2,6-diaminopimelate [RHEA:15393]

Sub-pathway: L-lysine from DL-2,6-diaminopimelate
Step 1 of 1: diaminopimelate decarboxylase (EC 4.1.1.20). Genes: lysA (JCM15548_13450, A0A0E9M0N4)
  meso-2,6-diaminopimelate + H(+) = L-lysine + CO2 [RHEA:15101]
